D-galactose degradation I (Leloir pathway) in Candidatus Gallimonas gallistercoris
Subsystem of SRR22360824_bin.21 (ParkinsonLab/Chicken_microbiome), a genome-scale metabolic model of Candidatus Gallimonas gallistercoris. It holds 14 reactions and 16 genes.

1. UDPglucose 4-epimerase, EC 5.1.3.2
   UDP-glucose <=> UDP-galactose  (cytosol)
   Genes: k141_103908_24003_25292 or k141_22746_36226_38505 or k141_40304_31513_32802
   MetaNetX MNXR105057

2. UDPglucose:alpha-D-galactose-1-phosphate uridylyltransferase, EC 2.7.7.12
   UDP-glucose + D-Galactose 1-phosphate <=> Glucose-1-phosphate + UDP-galactose  (cytosol)
   Genes: k141_149816_1693_173 or k141_204485_3396_5012
   MetaNetX MNXR105090

3. alpha-D-Glucose 1-phosphate 1,6-phosphomutase, EC 5.4.2.2, 2.7.5.1
   Glucose-1-phosphate <=> D-glucose-6-phosphate  (cytosol)
   Genes: k141_71903_1805_2695
   KEGG R08639; MetaNetX MNXR102548

4. alpha-D-glucose 1,6-phosphomutase, EC 5.4.2.2, 2.7.5.1
   Glucose-1-phosphate <=> beta-D-Glucose 6-phosphate  (cytosol)
   Genes: k141_40304_6482_5022

5. UDP-N-acetyl-D-glucosamine 4-epimerase, EC 5.1.3.2
   UDP-N-acetylglucosamine <=> UDP-N-acetyl-D-galactosamine  (cytosol)
   Genes: k141_179328_1578_2978
   KEGG R00418; MetaNetX MNXR105027

6. D-Ribose 1,5-phosphomutase, EC 5.4.2.2, 2.7.5.1
   Ribose 1-phosphate <=> ribose-5-phosphate  (cytosol)
   Genes: k141_157253_510_2474
   MetaNetX MNXR106810

7. D-glucose 1-epimerase, EC 5.1.3.3
   D-Glucose <=> beta-D-Glucose  (cytosol)
   Genes: k141_208625_2075_828

8. dTDPglucose 4-epimerase, EC 5.1.3.2
   dTDPglucose <=> dTDP-galactose  (cytosol)
   Genes: k141_179328_1578_2978
   KEGG R02984; MetaNetX MNXR107867

9. alpha-D-Hexose 1-phosphate 1,6-phosphomutase, EC 5.4.2.2, 2.7.5.1
   alpha-D-Hexose 1-phosphate <=> alpha-D-Hexose 6-phosphate  (cytosol)
   Genes: k141_163402_2926_4263
   KEGG R03319; MetaNetX MNXR108091

10. aldose-1-epimerase, EC 5.1.3.3
   beta D-Galactose <=> Galactose  (cytosol)
   Genes: k141_137654_1_1617
   MetaNetX MNXR99987

11. ATP:D-galactose 1-phosphotransferase, EC 2.7.1.6
   ATP + Galactose => H+ + ADP + D-Galactose 1-phosphate  (cytosol)
   Genes: k141_50481_5826_3058
   KEGG R01092; MetaNetX MNXR99985

12. D-Ribose 1,5-phosphomutase, EC 5.4.2.2, 2.7.5.1
   Ribose 1-phosphate <=> alpha-D-Ribose 5-phosphate  (cytosol)
   Genes: k141_64666_3898_2972

13. ATP:D-galactose 1-phosphotransferase, EC 2.7.1.6
   ATP + beta D-Galactose => H+ + ADP + D-Galactose 1-phosphate  (cytosol)
   Genes: k141_3051_2035_923

14. ATP:D-galactose 1-phosphotransferase, EC 2.7.1.6
   ATP + alpha-D-Galactose => H+ + ADP + D-Galactose 1-phosphate  (cytosol)
   Genes: k141_152106_4913_5878